Organism: Rattus norvegicus (translated from human by orthology)

Regulation collected from pathway and interaction resources:
1. Creb1 (Cyclic AMP-responsive element-binding protein 1) activates [this gene product] [SPIKE; PMID 20864035]
2. A0A0G2JSI8 regulates transcription of [this gene product] [HOCOMOCO, HTRIdb, ReMap, DoRothEA confidence C; PMID 20610535]
3. Binding partners, no direction known: A6KL57 [HPRD, InnateDB, Lit-BM-17; PMID 18535780]; Herc6 [HPRD, InnateDB; PMID 18535780]; Uba52l1 [HPRD, InnateDB; PMID 11163799]; Ubqln1 [HPRD, InnateDB; PMID 18535780]

Target: A6K140
Identifier: A6K140